Selenocysteinyl-tRNA(Sec) biosynthesis in Agrobacterium oryzihabitans

Class: Aminoacyl-tRNA biosynthesis. Proteins placed by automatic annotation (unreviewed entries).

Sub-pathway: L-seryl-tRNA(Sec) from L-serine and tRNA(Sec)
Step 1 of 1: serine--tRNA ligase (EC 6.1.1.11). Genes: serS (G3A56_02640, A0A7L5BDS0)
  tRNA(Sec) + L-serine + ATP = L-seryl-tRNA(Sec) + AMP + diphosphate + H(+) [RHEA:42580]
  tRNA(Ser) + L-serine + ATP = L-seryl-tRNA(Ser) + AMP + diphosphate + H(+) [RHEA:12292]
